L484_008190 targets
Morus notabilis, PlantRegMap

Method: promoter scan with the factor's binding motif, no further support

Genes with the motif in their promoter (1043):
L484_010498, L484_003176, L484_014680, L484_017703, L484_008316, L484_011853, L484_020133, L484_004028, L484_021540, L484_016103, L484_017359, L484_013330, L484_015211, L484_000649, L484_020810, L484_005008, L484_027373, L484_006396, L484_014113, L484_026256, L484_004264, L484_011464, L484_027755, L484_024638, L484_010628,
L484_005641, L484_019613, L484_013759, L484_027960, L484_009230, L484_023448, L484_017477, L484_001579, L484_020867, L484_001248, L484_016219, L484_019583, L484_006703, L484_024037, L484_027324, L484_021936, L484_009845, L484_010354, L484_007631, L484_019525, L484_017016, L484_026330, L484_008009, L484_015349, L484_003320,
L484_009173, L484_023788, L484_004800, L484_018899, L484_026431, L484_019704, L484_015197, L484_009724, L484_013150, L484_009807, L484_013315, L484_020309, L484_026879, L484_015242, L484_016719, L484_026964, L484_003811, L484_000011, L484_025968, L484_002549, L484_010664, L484_019900, L484_013290, L484_008125, L484_018470,
L484_012673, L484_014048, L484_007303, L484_007853, L484_026968, L484_002517, L484_009249, L484_000506, L484_015674, L484_022850, L484_021872, L484_002667, L484_022647, L484_013511, L484_023072, L484_015641, L484_015053, L484_004256, L484_023336, L484_025105, L484_014346, L484_015150, L484_022952, L484_002529, L484_004003,
L484_011947, L484_006960, L484_002634, L484_004251, L484_020871, L484_024355, L484_017868, L484_000690, L484_008137, L484_024336, L484_027944, L484_007951, L484_005709, L484_021243, L484_024469, L484_008168, L484_019758, L484_016820, L484_002788, L484_013220, L484_007993, L484_001441, L484_021492, L484_006776, L484_024810,
L484_002462, L484_021646, L484_013952, L484_007056, L484_011477, L484_017631, L484_003281, L484_022015, L484_009891, L484_021151, L484_023116, L484_010322, L484_003988, L484_012817, L484_026453, L484_018660, L484_012728, L484_025084, L484_008781, L484_027556, L484_008162, L484_025103, L484_013508, L484_022702, L484_021556,
L484_010062, L484_008064, L484_004809, L484_007858, L484_001031, L484_013554, L484_024390, L484_013727, L484_024225, L484_018544, L484_007921, L484_007117, L484_020508, L484_003317, L484_023313, L484_016335, Splicing, L484_010474, L484_011729, L484_009840, L484_000982, L484_020584, L484_017485, L484_012284, L484_011556,
L484_007597, L484_005644, L484_006188, L484_000786, L484_005262, L484_020144, L484_020178, L484_012974, L484_007855, L484_003089, L484_015714, L484_025430, L484_022834, L484_022070, L484_012105, L484_015829, L484_006469, L484_010836, L484_026481, L484_021725, Probable, L484_024986, L484_019131, L484_022333, L484_025878,
L484_015662, L484_013183, L484_020563, L484_020023, L484_023668, L484_002101, L484_008511, L484_012390, L484_007462, L484_010388, L484_011893, L484_010153, L484_002369, L484_018548, L484_017838, L484_009945, L484_014813, L484_012827, L484_002309, L484_022899, L484_025318, L484_017346, L484_023210, L484_013842, L484_022165,
L484_025733, L484_011597, L484_014321, L484_000631, L484_007778, L484_006377, Structural, L484_023769, L484_024352, L484_027216, L484_022450, L484_011605, L484_019369, L484_024485, L484_027775, L484_006412, L484_003452, L484_007614, L484_012369, L484_023997, L484_001751, L484_023475, L484_019603, L484_007162, L484_018081,
L484_010706, L484_025023, L484_025199, L484_013664, L484_008254, L484_026433, L484_024425, L484_010321, L484_024518, L484_018455, L484_007047, L484_021580, L484_024835, L484_023497, L484_008414, L484_009299, L484_005013, L484_004860, L484_018341, L484_002588, L484_008838, L484_020326, L484_001497, L484_013801, L484_014240,
L484_016855, L484_015093, L484_022041, L484_008255, L484_014878, L484_018705, L484_023006, L484_021396, L484_013900, L484_014636, L484_018965, L484_026082, L484_004161, L484_023324, L484_027909, L484_004228, L484_025792, L484_000914, L484_003617, L484_001648, L484_002217, L484_010997, L484_025695, L484_013761, L484_009715,
L484_003946, L484_015214, L484_008527, L484_016646, L484_003477, L484_014381, L484_001573, L484_021057, L484_019198, L484_027197, L484_025365, L484_004197, L484_026710, L484_006406, L484_004913, L484_011476, L484_007970, L484_015665, L484_015243, L484_011082, L484_007644, L484_013246, L484_023124, L484_020851, L484_019486,
L484_009791, L484_024514, L484_005625, L484_011753, L484_014538, L484_000648, L484_007676, L484_001564, L484_017724, L484_015840, L484_019819, L484_020906, L484_005859, L484_014792, L484_024228, L484_022213, L484_011522, L484_004770, L484_016615, L484_014773, L484_018557, L484_000062, L484_014961, L484_011591, L484_010892,
L484_023221, L484_012133, L484_023799, L484_023142, L484_008507, L484_002067, L484_005720, L484_011183, L484_009339, L484_017607, L484_005142, L484_016913, L484_004287, L484_025152, L484_017974, L484_006684, L484_004096, L484_006070, L484_004202, L484_020208, L484_021669, L484_006985, L484_006629, L484_001227, L484_020557,
L484_007068, L484_016126, L484_001580, L484_027007, L484_016471, L484_023458, L484_008044, L484_024500, L484_005329, L484_014034, L484_009871, L484_002605, L484_020641, L484_012609, L484_027354, L484_015827, L484_004325, L484_023115, L484_014564, L484_007672, L484_027241, L484_007687, L484_000504, L484_013171, L484_011669,
L484_025359, L484_019923, L484_000431, L484_018549, L484_002490, L484_021834, L484_014470, L484_006891, L484_026987, L484_007574, L484_016469, L484_002687, L484_010930, L484_012955, L484_010829, L484_016430, L484_010658, L484_020723, L484_021092, L484_005485, L484_008675, L484_012428, L484_017951, L484_004495, L484_017282,
L484_010540, L484_008037, L484_025135, L484_000205, L484_012723, L484_018583, L484_019262, L484_007753, L484_018326, L484_025840, L484_010021, L484_027771, L484_006087, L484_011208, L484_006814, L484_002239, L484_025361, Putative, L484_012749, L484_003837, L484_026673, L484_022417, L484_013472, L484_014498, L484_006599,
L484_013099, L484_024454, L484_016887, L484_020512, L484_014578, L484_013259, L484_004728, L484_019555, L484_016873, L484_027957, L484_018817, L484_007552, L484_018512, L484_009382, L484_019433, L484_015117, L484_018476, L484_002168, L484_017032, L484_016398, L484_014212, L484_006534, L484_015172, L484_018667, L484_026402,
L484_005780, L484_009608, L484_015886, L484_001428, L484_019805, L484_014894, L484_000233, L484_026523, L484_011275, L484_003414, L484_008938, L484_018047, L484_021385, L484_026132, L484_015475, L484_002778, L484_009964, L484_005190, L484_018392, L484_024406, L484_019807, L484_010328, L484_015473, L484_011344, L484_010621,
L484_027576, L484_023384, L484_008386, L484_023018, L484_018535, L484_027738, L484_007615, L484_025929, L484_019554, L484_025685, L484_017892, L484_008285, L484_025718, L484_016085, L484_011565, L484_018469, L484_020773, L484_004707, L484_015655, L484_017697, L484_013162, L484_023483, L484_027463, Tricorn, L484_013163,
L484_017761, L484_004459, L484_023127, L484_007077, L484_018810, L484_006600, L484_017027, L484_018280, L484_005124, L484_010314, L484_011798, L484_021030, L484_016128, L484_015194, L484_004592, L484_017332, L484_027946, L484_020286, L484_023738, L484_025640, L484_009257, L484_000429, L484_016331, L484_021789, L484_016652,
L484_004632, L484_015713, L484_022404, L484_003509, L484_005143, L484_024866, L484_010441, L484_027313, L484_015314, L484_008704, L484_026312, L484_019231, L484_004616, L484_025266, L484_028050, L484_018016, L484_000532, L484_007276, L484_007332, G-type, L484_007623, L484_004530, L484_002077, L484_018106, L484_023106,
L484_008609, L484_019873, L484_019883, L484_006306, L484_007221, L484_000291, L484_010490, L484_013416, L484_005705, L484_006206, L484_020213, L484_017566, L484_016180, L484_002426, L484_015120, L484_011533, L484_020515, L484_021849, L484_014300, L484_012847, L484_013200, L484_002089, L484_017289, L484_026876, L484_017632,
L484_014464, L484_009375, L484_006059, L484_025291, L484_025211, L484_006436, L484_021972, L484_022639, L484_016482, L484_021184, L484_000856, L484_019243, L484_016716, L484_025897, L484_000226, L484_022731, L484_023867, L484_012178, L484_004713, L484_010191, L484_025784, L484_012163, L484_018550, L484_020204, L484_011724,
L484_003567, L484_013210, L484_001633, L484_000330, L484_019316, L484_015845, L484_022764, L484_014923, L484_001692, L484_002245, L484_011929, L484_010134, L484_016763, L484_025926, L484_005042, L484_004262, L484_019600, L484_025253, L484_004940, L484_005036, L484_006730, L484_010968, L484_013651, L484_002477, L484_009672,
L484_017628, L484_008573, L484_018033, L484_008841, L484_021490, L484_003478, L484_001347, L484_004589, L484_018652, L484_002861, L484_004136, L484_007750, L484_009638, L484_026017, L484_003420, L484_019646, L484_004192, L484_024482, L484_014633, L484_022051, L484_004309, L484_023459, L484_020420, L484_007065, L484_024149,
L484_003229, L484_007413, L484_004839, L484_010238, L484_015791, L484_009653, L484_005070, L484_006005, L484_025454, L484_027849, L484_024132, L484_018936, L484_005440, L484_015126, L484_007787, L484_006042, L484_024666, L484_025167, L484_022396, L484_013060, L484_026763, L484_010149, L484_005061, L484_005600, L484_025841,
L484_014421, L484_020365, L484_018661, L484_012939, L484_020115, L484_006635, L484_018012, L484_007984, L484_019844, L484_023058, L484_007658, L484_021924, L484_022096, L484_021491, L484_027368, L484_002130, L484_010740, L484_013209, L484_025572, L484_022748, L484_012045, L484_026798, L484_003507, L484_006986, L484_011957,
L484_017532, L484_020320, L484_009984, L484_011576, L484_027643, L484_021104, L484_018781, L484_016591, L484_000259, L484_010473, L484_000395, L484_007100, L484_003676, L484_012170, L484_008996, L484_018509, L484_008377, L484_007492, L484_016470, L484_011043, L484_021727, L484_018467, L484_004803, L484_011587, L484_001813,
L484_013753, L484_015896, L484_014347, L484_016819, TMV, L484_025001, L484_004698, L484_003694, L484_001207, L484_027493, L484_020360, L484_012077, L484_006120, L484_009528, L484_005508, L484_014994, L484_010324, L484_000132, L484_003614, L484_024108, L484_024038, L484_026207, L484_013922, L484_012349, L484_021358,
L484_016271, L484_023588, L484_012757, L484_011428, L484_008109, L484_023955, L484_024991, L484_006957, L484_007616, L484_023986, L484_002700, L484_014121, L484_012540, L484_015381, L484_008230, L484_026125, L484_008318, L484_000483, L484_024596, L484_025684, L484_010277, L484_027850, L484_008818, L484_001086, L484_028043,
L484_005791, L484_027387, L484_020418, L484_012214, L484_026709, L484_001430, L484_013647, L484_019107, L484_003957, L484_012447, L484_015184, L484_022042, L484_014819, L484_010731, L484_021217, E3, L484_002308, L484_019030, L484_021847, L484_019101, L484_020462, L484_027699, L484_013971, L484_002731, L484_008979,
L484_022609, L484_007273, L484_014114, L484_019098, L484_013754, L484_005174, L484_010855, L484_001191, L484_022705, L484_026980, L484_011400, L484_000937, L484_017261, L484_021114, L484_018794, L484_016452, L484_026989, L484_003748, L484_016578, L484_023171, L484_025467, L484_011155, L484_000959, L484_014594, L484_003235,
L484_009581, L484_015673, L484_023564, L484_002656, L484_010533, L484_012765, L484_007123, L484_025727, L484_012548, L484_027274, L484_020240, L484_024541, L484_007137, L484_021267, L484_009555, L484_004658, L484_025529, L484_009792, L484_003494, L484_013219, L484_006307, L484_010627, L484_027485, L484_005580, L484_010427,
L484_020596, L484_013731, L484_003130, L484_019427, L484_024119, L484_020618, L484_018046, L484_015560, L484_006033, L484_006970, L484_012556, L484_009529, L484_020209, L484_012848, L484_004649, L484_008374, L484_023745, L484_013725, L484_004679, L484_012869, L484_025518, L484_009691, L484_008644, L484_004985, L484_019706,
L484_014208, L484_013421, L484_005657, L484_007057, L484_025846, L484_022622, L484_018807, L484_001946, L484_023388, L484_016405, L484_021718, L484_025696, L484_001115, L484_019317, L484_000851, L484_018923, L484_027674, L484_023619, L484_020952, L484_000859, L484_009207, L484_009751, L484_021409, L484_019401, L484_010544,
L484_016168, L484_018468, L484_015455, L484_022541, L484_014382, L484_022209, L484_011892, L484_023582, L484_007691, L484_020414, L484_011427, L484_002921, L484_026190, L484_015825, L484_026749, L484_001601, L484_024678, L484_012638, L484_022310, L484_015217, L484_001281, L484_015839, L484_015060, L484_013178, L484_007871,
L484_014542, L484_015262, L484_006983, L484_009680, L484_012764, L484_007195, L484_008004, L484_025311, L484_006705, L484_002668, L484_006583, L484_010957, L484_022836, L484_013945, L484_006487, L484_022391, L484_017479, L484_000305, L484_022036, L484_019099, L484_027403, Potassium, L484_016259, L484_012507, L484_011110,
L484_006820, L484_016361, L484_011970, L484_026783, L484_018395, L484_019806, L484_007720, L484_002022, L484_026664, L484_007908, L484_019117, L484_020627, L484_009671, L484_025537, L484_001214, L484_017516, L484_001481, L484_018267, L484_017002, L484_019429, L484_017755, L484_020179, L484_025137, L484_023004, L484_014334,
L484_025448, L484_018200, L484_006939, L484_005279, L484_009284, L484_000768, L484_018987, L484_020958, L484_002009, L484_027307, L484_027750, L484_026815, L484_017406, L484_005892, L484_023463, L484_017623, L484_003896, L484_002322, L484_016173, L484_002416, L484_027352, L484_026410, L484_018153, L484_019205, L484_016508,
L484_016050, L484_007508, L484_011726, L484_014158, L484_026534, L484_019908, L484_022263, L484_016095, L484_007159, L484_023335, L484_010574, L484_019065, L484_001742, L484_003990, L484_020181, L484_006223, L484_012509, L484_022399
